Protein lipoylation via endogenous pathway in Reinekea forsetii

Class: Protein modification. Proteins placed by automatic annotation (unreviewed entries).

Sub-pathway: protein N(6)-(lipoyl)lysine from octanoyl-[acyl-carrier-protein]
Step 1 of 2: lipoyl(octanoyl) transferase (EC 2.3.1.181). Genes: lipB (REIFOR_02634, A0A2K8KSQ5)
  octanoyl-[ACP] + L-lysyl-[protein] = N(6)-octanoyl-L-lysyl-[protein] + holo-[ACP] + H(+) [RHEA:17665]
Step 2 of 2: lipoyl synthase (EC 2.8.1.8). Genes: lipA (REIFOR_00548, A0A2K8KLC0)
  [[Fe-S] cluster scaffold protein carrying a second [4Fe-4S](2+) cluster] + N(6)-octanoyl-L-lysyl-[protein] + 2 oxidized [2Fe-2S]-[ferredoxin] + 2 S-adenosyl-L-methionine + 4 H(+) = [[Fe-S] cluster scaffold protein] + N(6)-[(R)-dihydrolipoyl]-L-lysyl-[protein] + 4 Fe(3+) + 2 hydrogen sulfide + 2 5'-deoxyadenosine + 2 L-methionine + 2 reduced [2Fe-2S]-[ferredoxin] [RHEA:16585]
